Selenocysteinyl-tRNA(Sec) biosynthesis in Jiangella rhizosphaerae

Class: Aminoacyl-tRNA biosynthesis. Proteins placed by automatic annotation (unreviewed entries).

Sub-pathway: L-seryl-tRNA(Sec) from L-serine and tRNA(Sec)
Step 1 of 1: serine--tRNA ligase (EC 6.1.1.11). Genes: serS (DY240_30525, A0A418KGF5)
  tRNA(Ser) + L-serine + ATP = L-seryl-tRNA(Ser) + AMP + diphosphate + H(+) [RHEA:12292]
  tRNA(Sec) + L-serine + ATP = L-seryl-tRNA(Sec) + AMP + diphosphate + H(+) [RHEA:42580]
